Pyridoxal phosphate biosynthesis in Methyloradius palustris Zm11

Genome GCF_019703875.1 (Betaproteobacteria); 3 of 8 orthologous groups present.

- dxs, Deoxyxylulose-5-phosphate synthase (COG1154; EC 2.2.1.7): ZMTM_RS10630 (WP_221763828.1, 613 aa)
  D-glyceraldehyde 3-phosphate + pyruvate + H(+) = 1-deoxy-D-xylulose 5-phosphate + CO2
- pdxA, 4-hydroxy-L-threonine phosphate dehydrogenase PdxA (COG1995; EC 1.1.1.262): ZMTM_RS10725 (WP_221763843.1, 334 aa)
  4-(phosphooxy)-L-threonine + NAD(+) = 3-amino-2-oxopropyl phosphate + CO2 + NADH
- pdxJ, Pyridoxine 5'-phosphate synthase PdxJ (COG0854; EC 2.6.99.2): ZMTM_RS09815 (WP_221763682.1, 246 aa)
  3-amino-2-oxopropyl phosphate + 1-deoxy-D-xylulose 5-phosphate = pyridoxine 5'-phosphate + phosphate + 2 H2O + H(+)
Not found in this genome: PdxB (COG1052), pdxK (COG2240), pdxH (COG0259), SNZ1 (COG0214), SNZ2 (COG0311)
